A KEGG organism pathway
Organism: Bacillus aquiflavi (Prokaryotes > Bacteria > Bacilli > Bacillus)
Projected from a reference pathway through KEGG orthologs, so not all of it need apply to this organism.
Only part of this genome's gene assignments is listed here.

[Interactions and regulation (reference wiring, genes placed by orthology)]
* dltC binds D-Alanine.

[Genes]
* cwlD (K6959_17725): N-acetylmuramoyl-L-alanine amidase CwlD [K01448; EC 3.5.1.28]
* dltD (K6959_14760): D-alanine transfer protein [K03740]
* dltC (K6959_14765): D-alanine--poly(phosphoribitol) ligase subunit DltC [K14188; EC 6.1.1.13]

The pathway described above: Cationic antimicrobial peptide (CAMP) resistance - Bacillus aquiflavi
KEGG pathway baqu01503
Class: Human Diseases > Drug resistance: antimicrobial

Cationic antimicrobial peptides (CAMPs) play an important role in host defense against microbial infection and are key components of the innate immune response. These are found among all classes of life ranging from prokaryotes to humans. In addition to the natural peptides, thousands of synthetic variants have been produced. CAMPs weaken the integrity of the bacterial inner and outer membranes and subsequently kill bacterial cells. On the other hand, bacteria have developed a number of mechanisms against CAMPs. These resistance mechanisms include decreased affinity to CAMPs by substitution of anionic cell surface constituents with cationic molecules; biosynthesis and crosslinking of cell envelope components; external trapping mechanisms that bind or neutralize the CAMPs by direct secretion of proteins, or the release of CAMPs binding molecules from the host cell surface; membrane efflux pumps; and production of peptidases.
